# Monobactam biosynthesis - Rhodophyticola porphyridii
KEGG pathway rpoh00261
Organism: Rhodophyticola porphyridii (Prokaryotes > Bacteria > Alphaproteobacteria > Rhodophyticola)
Projected from a reference pathway through KEGG orthologs, so not all of it need apply to this organism.
Only part of this genome's gene assignments is listed here.
Class: Metabolism > Biosynthesis of other secondary metabolites

[Reactions]
  (2S,4S)-4-Hydroxy-2,3,4,5-tetrahydrodipicolinate => 2,3,4,5-Tetrahydrodipicolinate. 2,3,4,5-Tetrahydrodipicolinate + NAD+ + H2O <=> (2S,4S)-4-Hydroxy-2,3,4,5-tetrahydrodipicolinate + NADH + H+ (R04198, EC 1.17.1.8). Catalysed by 4-hydroxy-tetrahydrodipicolinate reductase: dapB (ABWH90_18220).
  (2S,4S)-4-Hydroxy-2,3,4,5-tetrahydrodipicolinate => 2,3,4,5-Tetrahydrodipicolinate. 2,3,4,5-Tetrahydrodipicolinate + NADP+ + H2O <=> (2S,4S)-4-Hydroxy-2,3,4,5-tetrahydrodipicolinate + NADPH + H+ (R04199, EC 1.17.1.8). Catalysed by 4-hydroxy-tetrahydrodipicolinate reductase: dapB.

[Other genes on the map]
  ABWH90_17780: aspartate-semialdehyde dehydrogenase [K00133; EC 1.2.1.11]
